One subsystem of EMBL GEMs Altererythrobacter namhicola JCM 16345, a genome-scale metabolic model of Altererythrobacter namhicola JCM 16345: 3 reactions.
The model file names no subsystems; reactions are grouped by the subsystem or pathway that their identifiers have in BiGG, VMH, KEGG or MetaCyc, so a group may be only a fragment of its pathway.

1. Galactose 1 phosphate uridylyltransferase, EC 2.7.7.64
   Alpha-D-Galactose 1-phosphate + H+ + UTP ⇌ Diphosphate + UDPgalactose  (cytosol)

2. Beta-glucuronidase (tryptophanyl)
   H2O + Tryptophanyl-beta-D-glucuronide → D-Glucuronate + H+ + L-Tryptophan  (cytosol)

3. Glucuronosyltransferase (tryptophanyl)
   L-Tryptophan + UDP-D-glucuronate ⇌ UDP + Tryptophanyl-beta-D-glucuronide  (cytosol)

Subsystem: Galactose metabolism